# D-Amino acid metabolism - Kaistia sp. 32K
KEGG pathway kai00470
Organism: Kaistia sp. 32K (Prokaryotes > Bacteria > Alphaproteobacteria > Kaistia)
The steps and any description are KEGG's general ones. This genome's genes are matched to them by orthology.
Class: Metabolism > Metabolism of other amino acids

## Hydroxyproline degradation, trans-4-hydroxy-L-proline => 2-oxoglutarate (module M00948, partly present)
1. Hydroxyproline <=> cis-4-Hydroxy-D-proline (R03296, EC 5.1.1.8). Catalysed by 4-hydroxyproline epimerase: K32_04720.
2. cis-4-Hydroxy-D-proline => 1-Pyrroline-4-hydroxy-2-carboxylate. Reaction R11428. No gene is listed for this step.
3. 1-Pyrroline-4-hydroxy-2-carboxylate => 2,5-Dioxopentanoate. 1-Pyrroline-4-hydroxy-2-carboxylate + H2O <=> 2,5-Dioxopentanoate + Ammonia (R02280, EC 3.5.4.22). Catalysed by 1-pyrroline-4-hydroxy-2-carboxylate deaminase: K32_04710.
4. 2,5-Dioxopentanoate => 2-Oxoglutarate. Reaction R00264. No gene is listed for this step.

## Further reactions
D-Ornithine <=> 5-Amino-2-oxopentanoic acid. D-Ornithine + 2-Oxo acid <=> 5-Amino-2-oxopentanoic acid + D-Amino acid (R02459, EC 2.6.1.21). Catalysed by D-alanine transaminase: K32_20850.
D-Arginine <=> 5-Guanidino-2-oxopentanoate. D-Arginine + 2-Oxo acid <=> 5-Guanidino-2-oxopentanoate + D-Amino acid (R02924, EC 2.6.1.21). Catalysed by D-alanine transaminase: K32_20850.
L-Arginine <=> D-Arginine (R00567, EC 5.1.1.10). Catalysed by amino-acid racemase: K32_30960.
L-Alanine <=> D-Alanine (R00401, EC 5.1.1.1). Catalysed by alanine racemase: K32_15260, alr (K32_38890).
D-Alanine <=> Pyruvate. D-Alanine + 2-Oxoglutarate <=> Pyruvate + D-Glutamate (R01148, EC 2.6.1.21). Catalysed by D-alanine transaminase: K32_20850.
D-Alanine => D-Alanyl-D-alanine. ATP + 2 D-Alanine <=> ADP + Orthophosphate + D-Alanyl-D-alanine (R01150, EC 6.3.2.4). Catalysed by D-alanine-D-alanine ligase: ddl (K32_30460).
D-Alanine <=> Pyruvate. D-Amino acid + Pyruvate <=> 2-Oxo acid + D-Alanine (R01344, EC 2.6.1.21). Catalysed by D-alanine transaminase: K32_20850.
L-Glutamine <=> D-Glutamine (R00579, EC 5.1.1.10). Catalysed by amino-acid racemase: K32_30960.
D-Glutamine => D-Glutamate. D-Glutamine + H2O <=> D-Glutamate + Ammonia (R01579, EC 3.5.1.2). Catalysed by glutaminase: glsA1 (K32_41690); phosphoribosylformylglycinamidine synthase subunit PurQ / glutaminase: purQ (K32_29220).
D-Glutamate => UDP-N-acetylmuramoyl-L-alanyl-D-glutamate. ATP + UDP-N-acetylmuramoyl-L-alanine + D-Glutamate <=> ADP + Orthophosphate + UDP-N-acetylmuramoyl-L-alanyl-D-glutamate (R02783, EC 6.3.2.9). Catalysed by UDP-N-acetylmuramoylalanine--D-glutamate ligase: murD (K32_30500).
D-Glutamate => N-Acetyl-D-glutamate. D-Glutamate + Acetyl-CoA <=> N-Acetyl-D-glutamate + CoA (R13096, EC 2.3.1.-). Catalysed by D-glutamate N-acetyltransferase: K32_17430.
N-Acetyl-D-glutamate <=> N-Acetyl-L-glutamate (R13097, EC 5.1.1.25). Catalysed by L-Ala-D/L-Glu epimerase / N-acetyl-D-glutamate racemase: K32_17420.
L-Glutamate <=> D-Glutamate (R00260, EC 5.1.1.3). Catalysed by glutamate racemase: murI (K32_29380).
L-Serine <=> D-Serine (R00589, EC 5.1.1.10). Catalysed by amino-acid racemase: K32_30960.
L-Ornithine <=> D-Ornithine (R00672, EC 5.1.1.10). Catalysed by amino-acid racemase: K32_30960.
D-Phenylalanine => Phenylpyruvate. D-Phenylalanine + H2O + Quinone <=> Phenylpyruvate + Ammonia + Hydroquinone (R01374, EC 1.4.5.1). Catalysed by D-amino-acid dehydrogenase: dadA_1 (K32_36060), dadA_2 (K32_38880), dadA_3 (K32_43620).
D-Phenylalanine <=> Phenylpyruvate. D-Phenylalanine + 2-Oxoglutarate <=> Phenylpyruvate + D-Glutamate (R01582, EC 2.6.1.21). Catalysed by D-alanine transaminase: K32_20850.
L-Cysteine <=> D-Cysteine (R00903, EC 5.1.1.10). Catalysed by amino-acid racemase: K32_30960.
LL-2,6-Diaminoheptanedioate <=> meso-2,6-Diaminoheptanedioate (R02735, EC 5.1.1.7). Catalysed by diaminopimelate epimerase: dapF (K32_43430).
meso-2,6-Diaminoheptanedioate => L-Lysine. meso-2,6-Diaminoheptanedioate <=> L-Lysine + CO2 (R00451, EC 4.1.1.20). Catalysed by diaminopimelate decarboxylase: lysA (K32_39500).
L-Lysine <=> D-Lysine (R00460, EC 5.1.1.10). Catalysed by amino-acid racemase: K32_30960.
D-Lysine => 6-Amino-2-oxohexanoate. D-Lysine + 2-Oxo acid <=> 6-Amino-2-oxohexanoate + D-Amino acid (R02851, EC 2.6.1.21). Catalysed by D-alanine transaminase: K32_20850.
